Capsule polysaccharide biosynthesis in Mycobacterium pseudokansasii

Class: Capsule biogenesis. Proteins placed by automatic annotation (unreviewed entries).

Member: glucose-1-phosphate adenylyltransferase (EC 2.7.7.27). Genes: glgC (LAUMK142_04198, A0A498QV36)
  alpha-D-glucose 1-phosphate + ATP + H(+) = ADP-alpha-D-glucose + diphosphate [RHEA:12120]
